Organism: Cercospora berteroae. Proteins placed by automatic annotation (unreviewed entries).

Sub-pathway: D-glyceraldehyde 3-phosphate and glycerone phosphate from D-glucose
Step 1 of 4: hexokinase (EC 2.7.1.1); glucokinase (EC 2.7.1.2). Genes: CBER1_06375 (A0A2S6C923)
  D-glucose + ATP = D-glucose 6-phosphate + ADP + H(+) [RHEA:17825]
  a D-hexose + ATP = a D-hexose 6-phosphate + ADP + H(+) [RHEA:22740]
  D-fructose + ATP = D-fructose 6-phosphate + ADP + H(+) [RHEA:16125]
Step 1 of 4: hexokinase (EC 2.7.1.1). Genes: CBER1_11644 (A0A2S6C0B5)
  a D-hexose + ATP = a D-hexose 6-phosphate + ADP + H(+) [RHEA:22740]
  D-fructose + ATP = D-fructose 6-phosphate + ADP + H(+) [RHEA:16125]
Step 2 of 4: glucose-6-phosphate isomerase (EC 5.3.1.9). Genes: pgi (CBER1_04767, A0A2S6CCY6)
  alpha-D-glucose 6-phosphate = beta-D-fructose 6-phosphate [RHEA:11816]
Step 3 of 4: 6-phosphofructokinase (EC 2.7.1.11). Genes: CBER1_05955 (A0A2S6CAP7)
  beta-D-fructose 6-phosphate + ATP = beta-D-fructose 1,6-bisphosphate + ADP + H(+) [RHEA:16109]
Step 4 of 4: fructose-bisphosphate aldolase (EC 4.1.2.13). Genes: CBER1_02972 (A0A2S6C2S5), CBER1_01614 (A0A2S6C7X5), CBER1_00569 (A0A2S6CBL9)
  beta-D-fructose 1,6-bisphosphate = D-glyceraldehyde 3-phosphate + dihydroxyacetone phosphate [RHEA:14729]

Sub-pathway: D-glyceraldehyde 3-phosphate from glycerone phosphate
Step 1 of 1: triose-phosphate isomerase (EC 5.3.1.1). Genes: CBER1_03530 (A0A2S6CFT6), CBER1_02365 (A0A2S6CM46)
  D-glyceraldehyde 3-phosphate = dihydroxyacetone phosphate [RHEA:18585]

Sub-pathway: pyruvate from D-glyceraldehyde 3-phosphate
Step 1 of 5: glyceraldehyde-3-phosphate dehydrogenase (phosphorylating) (EC 1.2.1.12); glyceraldehyde-3-phosphate dehydrogenase (NAD(P)(+)) (phosphorylating) (EC 1.2.1.59). Genes: CBER1_03493 (A0A2S6CFU6)
  D-glyceraldehyde 3-phosphate + phosphate + NAD(+) = (2R)-3-phospho-glyceroyl phosphate + NADH + H(+) [RHEA:10300]
Step 3 of 5: phosphoglycerate mutase (2,3-diphosphoglycerate-dependent) (EC 5.4.2.11); phosphoglycerate mutase (2,3-diphosphoglycerate-independent) (EC 5.4.2.12). Genes: CBER1_03729 (A0A2S6C761)
  (2R)-2-phosphoglycerate = (2R)-3-phosphoglycerate [RHEA:15901]
Step 4 of 5: phosphopyruvate hydratase (EC 4.2.1.11). Genes: CBER1_01699 (A0A2S6CH61)
  (2R)-2-phosphoglycerate = phosphoenolpyruvate + H2O [RHEA:10164]
Step 5 of 5: pyruvate kinase (EC 2.7.1.40). Genes: CBER1_04116 (A0A2S6CH03)
  pyruvate + ATP = phosphoenolpyruvate + ADP + H(+) [RHEA:18157]

Not placed at a step:
Other members. Genes: CBER1_05223 (A0A2S6BRR6), CBER1_03815 (A0A2S6C7Z7)

Pathway: glycolysis (carbohydrate degradation) in Cercospora berteroae.
